A KEGG organism pathway
Organism: Gluconobacter thailandicus (Prokaryotes > Bacteria > Alphaproteobacteria > Gluconobacter)
The steps and any description are KEGG's general ones. This genome's genes are matched to them by orthology.

[Reaction sequence 1]
(1) 5-Phospho-alpha-D-ribose 1-diphosphate + L-Glutamine => 5-Phosphoribosylamine. 5-Phosphoribosylamine + Diphosphate + L-Glutamate <=> L-Glutamine + 5-Phospho-alpha-D-ribose 1-diphosphate + H2O (R01072, EC 2.4.2.14). Catalysed by amidophosphoribosyltransferase: FXF46_08575.
(2) 5-Phosphoribosylamine => 5'-Phosphoribosylglycinamide. ATP + 5-Phosphoribosylamine + Glycine <=> ADP + Orthophosphate + 5'-Phosphoribosylglycinamide (R04144, EC 6.3.4.13). Catalysed by phosphoribosylamine---glycine ligase: purD (FXF46_09530).
(3) 5'-Phosphoribosylglycinamide => 5'-Phosphoribosyl-N-formylglycinamide. 10-Formyltetrahydrofolate + 5'-Phosphoribosylglycinamide <=> Tetrahydrofolate + 5'-Phosphoribosyl-N-formylglycinamide (R04325, EC 2.1.2.2). Catalysed by phosphoribosylglycinamide formyltransferase 1: FXF46_10220.
(4) 5'-Phosphoribosyl-N-formylglycinamide => 2-(Formamido)-N1-(5'-phosphoribosyl)acetamidine. ATP + 5'-Phosphoribosyl-N-formylglycinamide + L-Glutamine + H2O <=> ADP + Orthophosphate + 2-(Formamido)-N1-(5'-phosphoribosyl)acetamidine + L-Glutamate (R04463, EC 6.3.5.3). Catalysed by phosphoribosylformylglycinamidine synthase subunit PurS: purS (FXF46_14040); phosphoribosylformylglycinamidine synthase subunit PurQ / glutaminase: purQ (FXF46_14050); phosphoribosylformylglycinamidine synthase subunit PurL: purL (FXF46_14055).
(5) 2-(Formamido)-N1-(5'-phosphoribosyl)acetamidine => Aminoimidazole ribotide. ATP + 2-(Formamido)-N1-(5'-phosphoribosyl)acetamidine <=> ADP + Orthophosphate + Aminoimidazole ribotide (R04208, EC 6.3.3.1). Catalysed by phosphoribosylformylglycinamidine cyclo-ligase: FXF46_10225.
(6) Aminoimidazole ribotide => 5-Carboxyamino-1-(5-phospho-D-ribosyl)imidazole. ATP + Aminoimidazole ribotide + HCO3- <=> ADP + Orthophosphate + 5-Carboxyamino-1-(5-phospho-D-ribosyl)imidazole (R07404, EC 6.3.4.18). Catalysed by 5-(carboxyamino)imidazole ribonucleotide synthase: FXF46_14715.
(7) 5-Carboxyamino-1-(5-phospho-D-ribosyl)imidazole <=> 1-(5-Phospho-D-ribosyl)-5-amino-4-imidazolecarboxylate (R07405, EC 5.4.99.18). Catalysed by 5-(carboxyamino)imidazole ribonucleotide mutase: purE (FXF46_14720).
(8) 1-(5-Phospho-D-ribosyl)-5-amino-4-imidazolecarboxylate <=> 1-(5'-Phosphoribosyl)-5-amino-4-(N-succinocarboxamide)-imidazole. ATP + 1-(5-Phospho-D-ribosyl)-5-amino-4-imidazolecarboxylate + L-Aspartate <=> ADP + Orthophosphate + 1-(5'-Phosphoribosyl)-5-amino-4-(N-succinocarboxamide)-imidazole (R04591, EC 6.3.2.6). Catalysed by phosphoribosylaminoimidazole-succinocarboxamide synthase: FXF46_14035.
(9) 1-(5'-Phosphoribosyl)-5-amino-4-(N-succinocarboxamide)-imidazole <=> 1-(5'-Phosphoribosyl)-5-amino-4-imidazolecarboxamide. 1-(5'-Phosphoribosyl)-5-amino-4-(N-succinocarboxamide)-imidazole <=> Fumarate + 1-(5'-Phosphoribosyl)-5-amino-4-imidazolecarboxamide (R04559, EC 4.3.2.2). Catalysed by adenylosuccinate lyase: FXF46_14030.
(10) 1-(5'-Phosphoribosyl)-5-amino-4-imidazolecarboxamide => 1-(5'-Phosphoribosyl)-5-formamido-4-imidazolecarboxamide. 10-Formyltetrahydrofolate + 1-(5'-Phosphoribosyl)-5-amino-4-imidazolecarboxamide <=> Tetrahydrofolate + 1-(5'-Phosphoribosyl)-5-formamido-4-imidazolecarboxamide (R04560, EC 2.1.2.3). Catalysed by phosphoribosylaminoimidazolecarboxamide formyltransferase / IMP cyclohydrolase: purH (FXF46_01775).
(11) 1-(5'-Phosphoribosyl)-5-formamido-4-imidazolecarboxamide <=> IMP. IMP + H2O <=> 1-(5'-Phosphoribosyl)-5-formamido-4-imidazolecarboxamide (R01127, EC 3.5.4.10). Catalysed by phosphoribosylaminoimidazolecarboxamide formyltransferase / IMP cyclohydrolase: purH.

[Reaction sequence 2]
(1) IMP => Xanthosine 5'-phosphate. IMP + NAD+ + H2O <=> Xanthosine 5'-phosphate + NADH + H+ (R01130, EC 1.1.1.205). Catalysed by IMP dehydrogenase: guaB (FXF46_13855).
(2) Xanthosine 5'-phosphate => GMP. ATP + Xanthosine 5'-phosphate + Ammonia <=> AMP + Diphosphate + GMP (R01230, EC 6.3.5.2). Catalysed by GMP synthase (glutamine-hydrolysing): guaA (FXF46_10300), FXF46_15995. Alternatively: ATP + Xanthosine 5'-phosphate + L-Glutamine + H2O <=> AMP + Diphosphate + GMP + L-Glutamate (R01231, EC 6.3.5.2). Catalysed by GMP synthase (glutamine-hydrolysing): guaA, FXF46_15995.
(3) GMP <=> GDP. ATP + GMP <=> ADP + GDP (R00332, EC 2.7.4.8). Catalysed by guanylate kinase: FXF46_05360.
(4) GDP <=> GTP. ATP + GDP <=> ADP + GTP (R00330, EC 2.7.4.6). Catalysed by nucleoside-diphosphate kinase: FXF46_10200.

[Reaction sequence 3]
(1) IMP => N6-(1,2-Dicarboxyethyl)-AMP. GTP + IMP + L-Aspartate <=> GDP + Orthophosphate + N6-(1,2-Dicarboxyethyl)-AMP (R01135, EC 6.3.4.4). Catalysed by adenylosuccinate synthase: FXF46_02885.
(2) N6-(1,2-Dicarboxyethyl)-AMP => AMP. N6-(1,2-Dicarboxyethyl)-AMP <=> Fumarate + AMP (R01083, EC 4.3.2.2). Catalysed by adenylosuccinate lyase: FXF46_14030.
(3) AMP <=> ADP. ATP + AMP <=> 2 ADP (R00127, EC 2.7.4.3). Catalysed by adenylate kinase: FXF46_01430.
(4) ADP <=> ATP. ATP + NDP <=> ADP + Nucleoside triphosphate (R00331, EC 2.7.4.6). Catalysed by nucleoside-diphosphate kinase: FXF46_10200.

[Reaction sequence 4]
(1) ADP => dADP. dADP + Thioredoxin disulfide + H2O <=> Thioredoxin + ADP (R02017, EC 1.17.4.1). Catalysed by ribonucleoside-diphosphate reductase alpha chain: FXF46_06045, FXF46_10500; ribonucleoside-diphosphate reductase beta chain: FXF46_10510.
(2) dADP <=> dATP. ATP + dADP <=> ADP + dATP (R01137, EC 2.7.4.6). Catalysed by nucleoside-diphosphate kinase: FXF46_10200.
(3) New starting compound: GDP => dGDP. dGDP + Thioredoxin disulfide + H2O <=> GDP + Thioredoxin (R02019, EC 1.17.4.1). Catalysed by ribonucleoside-diphosphate reductase alpha chain: FXF46_06045, FXF46_10500; ribonucleoside-diphosphate reductase beta chain: FXF46_10510.
(4) dGDP <=> dGTP. ATP + dGDP <=> ADP + dGTP (R01857, EC 2.7.4.6). Catalysed by nucleoside-diphosphate kinase: FXF46_10200.
(5) New starting compound: CDP => dCDP. dCDP + Thioredoxin disulfide + H2O <=> Thioredoxin + CDP (R02024, EC 1.17.4.1). Catalysed by ribonucleoside-diphosphate reductase alpha chain: FXF46_06045, FXF46_10500; ribonucleoside-diphosphate reductase beta chain: FXF46_10510.
(6) dCDP => dCTP. ATP + dCDP <=> ADP + dCTP (R02326, EC 2.7.4.6). Catalysed by nucleoside-diphosphate kinase: FXF46_10200.
(7) New starting compound: UDP => dUDP. dUDP + Thioredoxin disulfide + H2O <=> Thioredoxin + UDP (R02018, EC 1.17.4.1). Catalysed by ribonucleoside-diphosphate reductase alpha chain: FXF46_06045, FXF46_10500; ribonucleoside-diphosphate reductase beta chain: FXF46_10510.
(8) dUDP => dUTP. ATP + dUDP <=> ADP + dUTP (R02331, EC 2.7.4.6). Catalysed by nucleoside-diphosphate kinase: FXF46_10200.

[Reaction sequence 5 (genes listed for only part of it)]
(1) Xanthine => Urate. Xanthine + NAD+ + H2O <=> Urate + NADH + H+ (R02103, EC 1.17.1.4). Catalysed by xanthine dehydrogenase YagR molybdenum-binding subunit: FXF46_12535; xanthine dehydrogenase small subunit: xdhA (FXF46_07220); xanthine dehydrogenase large subunit: xdhB (FXF46_07225); xanthine dehydrogenase YagT iron-sulfur-binding subunit: FXF46_12525.
(2) Urate => 5-Hydroxyisourate. Urate + NADH + H+ + Oxygen <=> 5-Hydroxyisourate + NAD+ + H2O (R09514, EC 1.14.13.113). Catalysed by FAD-dependent urate hydroxylase: FXF46_04925.
(3) 5-Hydroxyisourate => 5-Hydroxy-2-oxo-4-ureido-2,5-dihydro-1H-imidazole-5-carboxylate. 5-Hydroxyisourate + H2O <=> 5-Hydroxy-2-oxo-4-ureido-2,5-dihydro-1H-imidazole-5-carboxylate (R06601, EC 3.5.2.17). Catalysed by 5-hydroxyisourate hydrolase: uraH (FXF46_04910).
(4) 5-Hydroxy-2-oxo-4-ureido-2,5-dihydro-1H-imidazole-5-carboxylate => (S)-Allantoin. 5-Hydroxy-2-oxo-4-ureido-2,5-dihydro-1H-imidazole-5-carboxylate <=> (S)-Allantoin + CO2 (R06604, EC 4.1.1.97). Catalysed by 2-oxo-4-hydroxy-4-carboxy-5-ureidoimidazoline decarboxylase: uraD (FXF46_04915).
(5) (S)-Allantoin <=> Allantoate. (S)-Allantoin + H2O <=> Allantoate (R02425, EC 3.5.2.5). Catalysed by allantoinase: puuE (FXF46_04920).
(6) Allantoate <=> Urea. Reaction R02422. No gene is listed for this step.

[Reaction sequence 6 (genes listed for only part of it)]
(1) AMP => IMP. Reaction R00181. No gene is listed for this step.
(2) IMP => Inosine. Reaction R01126. No gene is listed for this step.
(3) From the substrate of step 1: AMP => Adenosine. Reaction R00183. No gene is listed for this step.
(4) Adenosine => Inosine. Adenosine + H2O <=> Inosine + Ammonia (R01560, EC 3.5.4.4). Catalysed by adenosine deaminase: FXF46_02955; purine-nucleoside/S-methyl-5'-thioadenosine phosphorylase / adenosine deaminase: pgeF (FXF46_06150).
(5) Inosine <=> Hypoxanthine. Inosine + Orthophosphate <=> Hypoxanthine + alpha-D-Ribose 1-phosphate (R01863, EC 2.4.2.1). Catalysed by purine-nucleoside/S-methyl-5'-thioadenosine phosphorylase / adenosine deaminase: pgeF.
(6) Hypoxanthine => Xanthine. Hypoxanthine + NAD+ + H2O <=> Xanthine + NADH + H+ (R01768, EC 1.17.1.4). Catalysed by xanthine dehydrogenase YagR molybdenum-binding subunit: FXF46_12535; xanthine dehydrogenase small subunit: xdhA; xanthine dehydrogenase large subunit: xdhB; xanthine dehydrogenase YagT iron-sulfur-binding subunit: FXF46_12525.
(7) Xanthine => Urate. Reaction R02103 (FXF46_12535, xdhA, xdhB, FXF46_12525), as in step 1 of reaction sequence 5.

[Reaction sequence 7 (genes listed for only part of it)]
(1) GMP => Guanosine. Reaction R01227. No gene is listed for this step.
(2) Guanosine <=> Guanine. Guanosine + Orthophosphate <=> Guanine + alpha-D-Ribose 1-phosphate (R02147, EC 2.4.2.1). Catalysed by purine-nucleoside/S-methyl-5'-thioadenosine phosphorylase / adenosine deaminase: pgeF.
(3) Guanine => Xanthine. Guanine + H2O <=> Xanthine + Ammonia (R01676, EC 3.5.4.3). Catalysed by guanine deaminase: guaD (FXF46_04900), FXF46_12860.
(4) Xanthine => Urate. Reaction R02103 (FXF46_12535, xdhA, xdhB, FXF46_12525), as in step 1 of reaction sequence 5.

[Further reactions]
* D-Ribose 5-phosphate => 5-Phospho-alpha-D-ribose 1-diphosphate. ATP + D-Ribose 5-phosphate <=> AMP + 5-Phospho-alpha-D-ribose 1-diphosphate (R01049, EC 2.7.6.1). Catalysed by ribose-phosphate pyrophosphokinase: FXF46_05215.
* 1-(5'-Phosphoribosyl)-5-amino-4-imidazolecarboxamide <=> 5-Amino-4-imidazolecarboxyamide. 1-(5'-Phosphoribosyl)-5-amino-4-imidazolecarboxamide + Diphosphate <=> 5-Amino-4-imidazolecarboxyamide + 5-Phospho-alpha-D-ribose 1-diphosphate (R04378, EC 2.4.2.7). Catalysed by adenine phosphoribosyltransferase: FXF46_04525.
* Adenine => Hypoxanthine. Adenine + H2O <=> Hypoxanthine + Ammonia (R01244, EC 3.5.4.2). Catalysed by adenine deaminase: FXF46_07955, ade (FXF46_08975), FXF46_13575; adenine deaminase: add (FXF46_03560), add (FXF46_07735).
* dAMP <=> dADP. ATP + dAMP <=> ADP + dADP (R01547, EC 2.7.4.3). Catalysed by adenylate kinase: FXF46_01430.
* Deoxyadenosine => Deoxyinosine. Deoxyadenosine + H2O <=> Deoxyinosine + Ammonia (R02556, EC 3.5.4.4). Catalysed by adenosine deaminase: FXF46_02955.
* AMP <=> Adenine. AMP + Diphosphate <=> Adenine + 5-Phospho-alpha-D-ribose 1-diphosphate (R00190, EC 2.4.2.7). Catalysed by adenine phosphoribosyltransferase: FXF46_04525.
* Adenosine <=> Adenine. Adenosine + Orthophosphate <=> Adenine + alpha-D-Ribose 1-phosphate (R01561, EC 2.4.2.1). Catalysed by purine-nucleoside/S-methyl-5'-thioadenosine phosphorylase / adenosine deaminase: pgeF.
* Xanthine => Xanthosine 5'-phosphate. Xanthosine 5'-phosphate + Diphosphate <=> Xanthine + 5-Phospho-alpha-D-ribose 1-diphosphate (R02142, EC 2.4.2.22). Catalysed by xanthine phosphoribosyltransferase: FXF46_00275.
* Allantoate => (S)-Ureidoglycine. Allantoate + H2O <=> (S)-Ureidoglycine + Ammonia + CO2 (R02423, EC 3.5.3.9). Catalysed by allantoate deiminase: FXF46_06910.
* Carbamoyl phosphate => HCO3- + Ammonia. ATP + Ammonia + HCO3- <=> ADP + Carbamoyl phosphate + H2O (R00150, EC 2.7.2.2). Catalysed by carbamate kinase: arcC (FXF46_11560).
* Oxamate => Oxalate + Ammonia. Oxamate + H2O <=> Oxalate + Ammonia (R11617, EC 3.5.1.126). Catalysed by oxamate amidohydrolase: FXF46_06900.
* (S)-Ureidoglycine => Glycine + Oxalureate. (S)-Ureidoglycine + Glyoxylate <=> Glycine + Oxalureate (R10908, EC 2.6.1.112). Catalysed by (S)-ureidoglycine---glyoxylate transaminase: FXF46_06915.
* ATP => AMP. ATP + H2O <=> AMP + Diphosphate (R00087, EC 3.6.1.9). Catalysed by nucleoside triphosphate diphosphatase: mazG (FXF46_02910).
* ATP => 3',5'-Cyclic AMP. ATP <=> 3',5'-Cyclic AMP + Diphosphate (R00089, EC 4.6.1.1). Catalysed by adenylate cyclase: FXF46_10665.
* Guanine => GMP. GMP + Diphosphate <=> Guanine + 5-Phospho-alpha-D-ribose 1-diphosphate (R01229, EC 2.4.2.22). Catalysed by xanthine phosphoribosyltransferase: FXF46_00275.
* dGTP => dGMP. dGTP + H2O <=> dGMP + Diphosphate (R01855, EC 3.6.1.-). Catalysed by XTP/dITP diphosphohydrolase: rdgB (FXF46_06760).
* dGMP <=> dGDP. ATP + dGMP <=> ADP + dGDP (R02090, EC 2.7.4.8). Catalysed by guanylate kinase: FXF46_05360.
* N6-Succino-2-amino-2'-deoxyadenylate => dZMP. N6-Succino-2-amino-2'-deoxyadenylate <=> dZMP + Fumarate (R12851, EC 4.3.2.2). Catalysed by adenylosuccinate lyase: FXF46_14030.
* dZMP => dZDP. dZMP + ATP <=> dZDP + ADP (R12852, EC 2.7.4.8). Catalysed by guanylate kinase: FXF46_05360.
* dZDP => dZTP. dZDP + ATP <=> dZTP + ADP (R12853, EC 2.7.4.6). Catalysed by nucleoside-diphosphate kinase: FXF46_10200.
* dGTP => Deoxyguanosine. dGTP + H2O <=> Deoxyguanosine + Triphosphate (R01856, EC 3.1.5.1). Catalysed by dGTPase: FXF46_09680.
* GTP => GMP. GTP + H2O <=> GMP + Diphosphate (R00426, EC 3.6.1.9). Catalysed by nucleoside triphosphate diphosphatase: mazG.
* GTP => Guanosine 3'-diphosphate 5'-triphosphate. ATP + GTP <=> AMP + Guanosine 3'-diphosphate 5'-triphosphate (R00429, EC 2.7.6.5). Catalysed by GTP diphosphokinase / guanosine-3',5'-bis(diphosphate) 3'-diphosphatase: FXF46_09200.
* Guanosine 3'-diphosphate 5'-triphosphate <=> Guanosine 3',5'-bis(diphosphate). Guanosine 3'-diphosphate 5'-triphosphate + H2O <=> Guanosine 3',5'-bis(diphosphate) + Orthophosphate (R03409, EC 3.6.1.11, 3.6.1.40). Catalysed by exopolyphosphatase / guanosine-5'-triphosphate,3'-diphosphate pyrophosphatase: FXF46_10240, FXF46_13845.
* Guanosine 3',5'-bis(diphosphate) <=> GDP. Guanosine 3',5'-bis(diphosphate) + H2O <=> GDP + Diphosphate (R00336, EC 3.1.7.2). Catalysed by GTP diphosphokinase / guanosine-3',5'-bis(diphosphate) 3'-diphosphatase: FXF46_09200.
* GTP => 3',5'-Cyclic GMP. GTP <=> 3',5'-Cyclic GMP + Diphosphate (R00434, EC 4.6.1.1). Catalysed by adenylate cyclase: FXF46_10665.
* IDP <=> ITP. ATP + IDP <=> ADP + ITP (R00722, EC 2.7.4.6). Catalysed by nucleoside-diphosphate kinase: FXF46_10200.
* ITP => IMP. ITP + H2O <=> IMP + Diphosphate (R00720, EC 3.6.1.66). Catalysed by XTP/dITP diphosphohydrolase: rdgB; nucleoside triphosphate diphosphatase: mazG.
* alpha-D-Ribose 1-phosphate <=> D-Ribose 5-phosphate (R01057, EC 5.4.2.2). Catalysed by phosphoglucomutase: FXF46_04315.
* XTP => Xanthosine 5'-phosphate. XTP + H2O <=> Xanthosine 5'-phosphate + Diphosphate (R02720, EC 3.6.1.66). Catalysed by XTP/dITP diphosphohydrolase: rdgB.
* dIDP <=> dITP. ATP + dIDP <=> ADP + dITP (R03530, EC 2.7.4.6). Catalysed by nucleoside-diphosphate kinase: FXF46_10200.
* dITP => 2'-Deoxyinosine 5'-phosphate. dITP + H2O <=> 2'-Deoxyinosine 5'-phosphate + Diphosphate (R03531, EC 3.6.1.66). Catalysed by XTP/dITP diphosphohydrolase: rdgB.
* 2',3'-Cyclic AMP => 3'-AMP. 2',3'-Cyclic AMP + H2O <=> 3'-AMP (R03537, EC 3.1.4.16). Catalysed by 2',3'-cyclic-nucleotide 2'-phosphodiesterase: FXF46_00715.
* 2',3'-Cyclic GMP => Guanosine 3'-phosphate. 2',3'-Cyclic GMP + H2O <=> Guanosine 3'-phosphate (R05135, EC 3.1.4.16). Catalysed by 2',3'-cyclic-nucleotide 2'-phosphodiesterase: FXF46_00715.
* Sulfate => Adenylyl sulfate. ATP + Sulfate <=> Diphosphate + Adenylyl sulfate (R00529, EC 2.7.7.4). Catalysed by bifunctional enzyme CysN/CysC: cysC (FXF46_05025); sulfate adenylyltransferase subunit 2: FXF46_05030.
* Adenylyl sulfate => 3'-Phosphoadenylyl sulfate. ATP + Adenylyl sulfate <=> ADP + 3'-Phosphoadenylyl sulfate (R00509, EC 2.7.1.25). Catalysed by bifunctional enzyme CysN/CysC: cysC.

The pathway described above: Purine metabolism - Gluconobacter thailandicus
KEGG pathway gti00230
Class: Metabolism > Nucleotide metabolism

[Modules complete in this genome]
* De novo purine biosynthesis, PRPP + glutamine => IMP (M00048)
* Adenine ribonucleotide biosynthesis, IMP => ADP,ATP (M00049)
* Guanine ribonucleotide biosynthesis, IMP => GDP,GTP (M00050)
* Deoxyribonucleotide biosynthesis, ADP/GDP/CDP/UDP => dATP/dGTP/dCTP/dUTP (M00053)
* PRPP biosynthesis, ribose-5P => PRPP (M00005)
